A KEGG organism pathway
Organism: Virgibacillus pantothenticus (Prokaryotes > Bacteria > Bacilli > Virgibacillus)
Genes are placed on KEGG's reference pathway by orthology. The organism may not use every step.

Reaction sequence 1:
Step 1: L-Aspartate => 4-Phospho-L-aspartate. ATP + L-Aspartate <=> ADP + 4-Phospho-L-aspartate (R00480, EC 2.7.2.4). Catalysed by aspartate kinase: KBP50_08195, dapG (KBP50_09510), KBP50_17655.
Step 2: 4-Phospho-L-aspartate => L-Aspartate 4-semialdehyde. L-Aspartate 4-semialdehyde + Orthophosphate + NADP+ <=> 4-Phospho-L-aspartate + NADPH + H+ (R02291, EC 1.2.1.11). Catalysed by aspartate-semialdehyde dehydrogenase: asd (KBP50_09515).
Step 3: L-Aspartate 4-semialdehyde <=> L-Homoserine. L-Homoserine + NAD+ <=> L-Aspartate 4-semialdehyde + NADH + H+ (R01773, EC 1.1.1.3). Catalysed by homoserine dehydrogenase: KBP50_16105. Alternatively: L-Homoserine + NADP+ <=> L-Aspartate 4-semialdehyde + NADPH + H+ (R01775, EC 1.1.1.3). Catalysed by homoserine dehydrogenase: KBP50_16105.
Step 4: L-Homoserine => O-Phospho-L-homoserine. ATP + L-Homoserine <=> ADP + O-Phospho-L-homoserine (R01771, EC 2.7.1.39). Catalysed by homoserine kinase: KBP50_16115.
Step 5: O-Phospho-L-homoserine => L-Threonine. O-Phospho-L-homoserine + H2O <=> L-Threonine + Orthophosphate (R01466, EC 4.2.3.1). Catalysed by threonine synthase: KBP50_16110.

Reaction sequence 2:
Step 1: L-Aspartate => 4-Phospho-L-aspartate. Reaction R00480 (KBP50_08195, dapG, KBP50_17655), as in step 1 of reaction sequence 1.
Step 2: 4-Phospho-L-aspartate => L-Aspartate 4-semialdehyde. Reaction R02291 (asd), as in step 2 of reaction sequence 1.
Step 3: L-Aspartate 4-semialdehyde => L-2,4-Diaminobutanoate. L-Glutamate + L-Aspartate 4-semialdehyde <=> 2-Oxoglutarate + L-2,4-Diaminobutanoate (R06977, EC 2.6.1.76). Catalysed by diaminobutyrate-2-oxoglutarate transaminase: ectB (KBP50_11170).
Step 4: L-2,4-Diaminobutanoate => N(gamma)-Acetyldiaminobutyrate. L-2,4-Diaminobutanoate + Acetyl-CoA <=> N(gamma)-Acetyldiaminobutyrate + CoA (R06978, EC 2.3.1.178). Catalysed by L-2,4-diaminobutyric acid acetyltransferase: ectA (KBP50_11175).
Step 5: N(gamma)-Acetyldiaminobutyrate => Ectoine. N(gamma)-Acetyldiaminobutyrate <=> H2O + Ectoine (R06979, EC 4.2.1.108). Catalysed by L-ectoine synthase: KBP50_11165.

Reaction sequence 3:
Step 1: Choline => Betaine aldehyde. Choline + NAD+ <=> Betaine aldehyde + NADH + H+ (R08557, EC 1.1.1.1). Catalysed by choline dehydrogenase: KBP50_18425. Alternatively: Choline + NADP+ <=> Betaine aldehyde + NADPH + H+ (R08558, EC 1.1.1.1). Catalysed by choline dehydrogenase: KBP50_18425.
Step 2: Betaine aldehyde => Betaine. Betaine aldehyde + NAD+ + H2O <=> Betaine + NADH + 2 H+ (R02565, EC 1.2.1.8). Catalysed by betaine-aldehyde dehydrogenase: betB (KBP50_18420). Alternatively: Betaine aldehyde + NADP+ + H2O <=> Betaine + NADPH + 2 H+ (R02566, EC 1.2.1.8). Catalysed by betaine-aldehyde dehydrogenase: betB.

Reaction sequence 4:
Step 1: Glycine + Lipoylprotein <=> [Protein]-S8-aminomethyldihydrolipoyllysine + CO2 (R03425, EC 1.4.4.2). Catalysed by glycine cleavage system P protein (glycine dehydrogenase) subunit 1: gcvPA (KBP50_08040); glycine cleavage system P protein (glycine dehydrogenase) subunit 2: gcvPB (KBP50_08045).
Step 2: [Protein]-S8-aminomethyldihydrolipoyllysine + Tetrahydrofolate <=> Dihydrolipoylprotein + 5,10-Methylenetetrahydrofolate + Ammonia (R04125, EC 2.1.2.10). Catalysed by glycine cleavage system T protein (aminomethyltransferase): gcvT (KBP50_08035).
Step 3: Dihydrolipoylprotein => Lipoylprotein. Dihydrolipoylprotein + NAD+ <=> Lipoylprotein + NADH + H+ (R03815, EC 1.8.1.4). Catalysed by dihydrolipoyl dehydrogenase: KBP50_02910, lpdA (KBP50_08225), lpdA (KBP50_10485).
Step 4: From the substrate of step 2: Glycine + Tetrahydrofolate => Ammonia + 5,10-Methylenetetrahydrofolate. Glycine + Tetrahydrofolate + NAD+ <=> 5,10-Methylenetetrahydrofolate + Ammonia + CO2 + NADH + H+ (R01221, EC 1.4.1.27). Catalysed by glycine cleavage system P protein (glycine dehydrogenase) subunit 1: gcvPA; glycine cleavage system P protein (glycine dehydrogenase) subunit 2: gcvPB; dihydrolipoyl dehydrogenase: KBP50_02910, lpdA; glycine cleavage system T protein (aminomethyltransferase): gcvT; glycine cleavage system H protein: gcvH (KBP50_11560).

Reaction sequence 5 (genes listed for only part of it):
Step 1: 3-Phospho-D-glycerate <=> 3-Phosphonooxypyruvate. 3-Phospho-D-glycerate + NAD+ <=> 3-Phosphonooxypyruvate + NADH + H+ (R01513, EC 1.1.1.95). Catalysed by D-3-phosphoglycerate dehydrogenase / 2-oxoglutarate reductase: KBP50_04160, KBP50_14385.
Step 2: 3-Phosphonooxypyruvate <=> O-Phospho-L-serine. Reaction R04173. No gene is listed for this step.
Step 3: O-Phospho-L-serine => L-Serine. O-Phospho-L-serine + H2O <=> L-Serine + Orthophosphate (R00582, EC 3.1.3.3). Catalysed by phosphoserine phosphatase: KBP50_04145.

Further reactions:
  Glycine <=> L-Serine. 5,10-Methylenetetrahydrofolate + Glycine + H2O <=> Tetrahydrofolate + L-Serine (R00945, EC 2.1.2.1). Catalysed by glycine hydroxymethyltransferase: KBP50_19825.
  L-Serine => Pyruvate. L-Serine <=> Pyruvate + Ammonia (R00220, EC 4.3.1.17, 4.3.1.19). Catalysed by L-serine dehydratase: sdaAA (KBP50_09970), sdaAB (KBP50_09975), sdaAB (KBP50_21180), sdaAA (KBP50_21185); threonine dehydratase: KBP50_13050, ilvA (KBP50_13230).
  Betaine => N,N-Dimethylglycine. Betaine + L-Homocysteine <=> N,N-Dimethylglycine + L-Methionine (R02821, EC 2.1.1.5). Catalysed by betaine-homocysteine S-methyltransferase: KBP50_17210.
  Glycine <=> L-2-Amino-3-oxobutanoic acid. Acetyl-CoA + Glycine <=> CoA + L-2-Amino-3-oxobutanoic acid (R00371, EC 2.3.1.29). Catalysed by glycine C-acetyltransferase: KBP50_20270.
  L-Threonine => 2-Oxobutanoate. L-Threonine <=> 2-Oxobutanoate + Ammonia (R00996, EC 4.3.1.19). Catalysed by threonine dehydratase: KBP50_13050, ilvA.
  L-Serine => Phosphatidylserine. CDP-diacylglycerol + L-Serine <=> CMP + Phosphatidylserine (R01800, EC 2.7.8.8). Catalysed by CDP-diacylglycerol---serine O-phosphatidyltransferase: pssA (KBP50_21630).
  L-Serine => L-Tryptophan. L-Serine + Indoleglycerol phosphate <=> L-Tryptophan + D-Glyceraldehyde 3-phosphate + H2O (R02722, EC 4.2.1.20). Catalysed by tryptophan synthase alpha chain: KBP50_15675; tryptophan synthase beta chain: trpB (KBP50_15670).
  D-Glycerate <=> Hydroxypyruvate. D-Glycerate + NAD+ <=> Hydroxypyruvate + NADH + H+ (R01388, EC 1.1.1.81). Catalysed by glyoxylate/hydroxypyruvate/2-ketogluconate reductase: KBP50_18320.
  D-Glycerate <=> Hydroxypyruvate. D-Glycerate + NADP+ <=> Hydroxypyruvate + NADPH + H+ (R01392, EC 1.1.1.79, 1.1.1.81). Catalysed by glyoxylate/hydroxypyruvate/2-ketogluconate reductase: KBP50_18320.
  D-Glycerate => 2-Phospho-D-glycerate. D-Glycerate + ATP <=> 2-Phospho-D-glycerate + ADP (R08572, EC 2.7.1.165). Catalysed by glycerate 2-kinase: KBP50_14230.
  2-Phospho-D-glycerate <=> 3-Phospho-D-glycerate (R01518, EC 5.4.2.12). Catalysed by 2,3-bisphosphoglycerate-independent phosphoglycerate mutase: KBP50_11810.

Name of this pathway: Glycine, serine and threonine metabolism - Virgibacillus pantothenticus
KEGG pathway vpt00260
Class: Metabolism > Amino acid metabolism

Serine is derived from 3-phospho-D-glycerate, an intermediate of glycolysis, and glycine is derived from serine. Threonine is an essential amino acid, which animals cannot synthesize. In bacteria and plants, threonine is derived from aspartate.

Modules complete in this genome:
  Ectoine biosynthesis, aspartate => ectoine (M00033)
  Threonine biosynthesis, aspartate => homoserine => threonine (M00018)
  Betaine biosynthesis, choline => betaine (M00555)
  Glycine cleavage system (M00621)
